Pathway: Glycolysis / Gluconeogenesis - Atlantibacter subterraneus
KEGG pathway asub00010
Organism: Atlantibacter subterraneus (Prokaryotes > Bacteria > Enterobacteria > Atlantibacter)
Derived from the reference map by orthology, which does not show that the pathway is active here.
Class: Metabolism > Carbohydrate metabolism

[Glycolysis (Embden-Meyerhof pathway), glucose => pyruvate (module M00001, complete in this genome)]
1. alpha-D-Glucose => alpha-D-Glucose 6-phosphate. ATP + alpha-D-Glucose <=> ADP + alpha-D-Glucose 6-phosphate (R01786, EC 2.7.1.2). Catalysed by glucokinase: glk (NLZ15_15720).
2. alpha-D-Glucose 6-phosphate <=> D-Fructose 6-phosphate (R13199, EC 5.3.1.9). Catalysed by glucose-6-phosphate isomerase: pgi (NLZ15_20730); glucose-6-phosphate isomerase, archaeal: NLZ15_03040.
3. D-Fructose 6-phosphate => D-Fructose 1,6-bisphosphate. ATP + D-Fructose 6-phosphate <=> ADP + D-Fructose 1,6-bisphosphate (R00756, EC 2.7.1.11). Catalysed by 6-phosphofructokinase 1: pfkA (NLZ15_21670); 6-phosphofructokinase 2: pfkB (NLZ15_12140).
4. D-Fructose 1,6-bisphosphate <=> Glycerone phosphate + D-Glyceraldehyde 3-phosphate (R01068, EC 4.1.2.13). Catalysed by fructose-bisphosphate aldolase, class II: fbaA (NLZ15_03625), NLZ15_20410; fructose-bisphosphate aldolase, class I: fbaB (NLZ15_14350).
5. Glycerone phosphate <=> D-Glyceraldehyde 3-phosphate. D-Glyceraldehyde 3-phosphate <=> Glycerone phosphate (R01015, EC 5.3.1.1). Catalysed by triosephosphate isomerase (TIM): NLZ15_15040, tpiA (NLZ15_21630).
6. D-Glyceraldehyde 3-phosphate <=> 3-Phospho-D-glyceroyl phosphate. D-Glyceraldehyde 3-phosphate + Orthophosphate + NAD+ <=> 3-Phospho-D-glyceroyl phosphate + NADH + H+ (R01061, EC 1.2.1.12). Catalysed by glyceraldehyde 3-phosphate dehydrogenase (phosphorylating): gap (NLZ15_09240), gapA (NLZ15_12305).
7. 3-Phospho-D-glyceroyl phosphate <=> 3-Phospho-D-glycerate. ATP + 3-Phospho-D-glycerate <=> ADP + 3-Phospho-D-glyceroyl phosphate (R01512, EC 2.7.2.3). Catalysed by phosphoglycerate kinase: pgk (NLZ15_03620).
8. 3-Phospho-D-glycerate <=> 2-Phospho-D-glycerate. 2-Phospho-D-glycerate <=> 3-Phospho-D-glycerate (R01518, EC 5.4.2.11, 5.4.2.12). Catalysed by 2,3-bisphosphoglycerate-dependent phosphoglycerate mutase: gpmA (NLZ15_07335); 2,3-bisphosphoglycerate-independent phosphoglycerate mutase: gpmM (NLZ15_21725); 2,3-bisphosphoglycerate-dependent phosphoglycerate mutase: gpmB (NLZ15_02830).
9. 2-Phospho-D-glycerate <=> Phosphoenolpyruvate. 2-Phospho-D-glycerate <=> Phosphoenolpyruvate + H2O (R00658, EC 4.2.1.11). Catalysed by enolase 1/2/3: eno (NLZ15_04265).
10. Phosphoenolpyruvate => Pyruvate. ATP + Pyruvate <=> ADP + Phosphoenolpyruvate (R00200, EC 2.7.1.40). Catalysed by pyruvate kinase: pykF (NLZ15_11945), pyk (NLZ15_12980).

[Gluconeogenesis, oxaloacetate => fructose-6P (module M00003, complete in this genome)]
1. Oxaloacetate => Phosphoenolpyruvate. ATP + Oxaloacetate <=> ADP + Phosphoenolpyruvate + CO2 (R00341, EC 4.1.1.49). Catalysed by phosphoenolpyruvate carboxykinase (ATP): pckA (NLZ15_01540).
2. Phosphoenolpyruvate <=> 2-Phospho-D-glycerate. Reaction R00658 (eno), as in step 9 of module M00001.
3. 2-Phospho-D-glycerate <=> 3-Phospho-D-glycerate. Reaction R01518 (gpmA, gpmM, gpmB), as in step 8 of module M00001.
4. 3-Phospho-D-glycerate <=> 3-Phospho-D-glyceroyl phosphate. Reaction R01512 (pgk), as in step 7 of module M00001.
5. 3-Phospho-D-glyceroyl phosphate <=> D-Glyceraldehyde 3-phosphate. Reaction R01061 (gap, gapA), as in step 6 of module M00001.
6. D-Glyceraldehyde 3-phosphate <=> Glycerone phosphate. Reaction R01015 (NLZ15_15040, tpiA), as in step 5 of module M00001.
7. Glycerone phosphate + D-Glyceraldehyde 3-phosphate <=> D-Fructose 1,6-bisphosphate. Reaction R01068 (fbaA, NLZ15_20410, fbaB), as in step 4 of module M00001.
8. D-Fructose 1,6-bisphosphate => D-Fructose 6-phosphate. D-Fructose 1,6-bisphosphate + H2O <=> D-Fructose 6-phosphate + Orthophosphate (R00762, EC 3.1.3.11). Catalysed by fructose-1,6-bisphosphatase II: glpX (NLZ15_21610); fructose-1,6-bisphosphatase I: fbp (NLZ15_19755).

[Pyruvate oxidation, pyruvate => acetyl-CoA (module M00307, complete in this genome)]
1. Pyruvate + Thiamin diphosphate => 2-(alpha-Hydroxyethyl)thiamine diphosphate. Pyruvate + Thiamin diphosphate <=> 2-(alpha-Hydroxyethyl)thiamine diphosphate + CO2 (R00014, EC 1.2.4.1). Catalysed by pyruvate dehydrogenase E1 component: aceE (NLZ15_18245).
2. 2-(alpha-Hydroxyethyl)thiamine diphosphate + Enzyme N6-(lipoyl)lysine <=> [Dihydrolipoyllysine-residue acetyltransferase] S-acetyldihydrolipoyllysine + Thiamin diphosphate (R03270, EC 1.2.4.1). Catalysed by pyruvate dehydrogenase E1 component: aceE.
3. [Dihydrolipoyllysine-residue acetyltransferase] S-acetyldihydrolipoyllysine <=> Acetyl-CoA + Enzyme N6-(dihydrolipoyl)lysine. Acetyl-CoA + Enzyme N6-(dihydrolipoyl)lysine <=> CoA + [Dihydrolipoyllysine-residue acetyltransferase] S-acetyldihydrolipoyllysine (R02569, EC 2.3.1.12). Catalysed by pyruvate dehydrogenase E2 component (dihydrolipoyllysine-residue acetyltransferase): aceF (NLZ15_18240).
* Alternative to steps 1-3: Pyruvate => Acetyl-CoA. Pyruvate + CoA + NAD+ <=> Acetyl-CoA + CO2 + NADH + H+ (R00209, EC 1.2.1.104). Catalysed by pyruvate dehydrogenase E1 component: aceE; dihydrolipoyl dehydrogenase: lpdA (NLZ15_18235); pyruvate dehydrogenase E2 component (dihydrolipoyllysine-residue acetyltransferase): aceF. Alternatively: 2 Reduced ferredoxin + Acetyl-CoA + CO2 + 2 H+ <=> 2 Oxidized ferredoxin + Pyruvate + CoA (R01196, EC 1.2.7.1). Catalysed by pyruvate-ferredoxin/flavodoxin oxidoreductase: nifJ (NLZ15_09940). Alternatively: Pyruvate + CoA + Oxidized flavodoxin <=> Acetyl-CoA + CO2 + Reduced flavodoxin (R10866, EC 1.2.8.1). Catalysed by pyruvate-ferredoxin/flavodoxin oxidoreductase: nifJ.
4. Enzyme N6-(dihydrolipoyl)lysine <=> Enzyme N6-(lipoyl)lysine. Enzyme N6-(dihydrolipoyl)lysine + NAD+ <=> Enzyme N6-(lipoyl)lysine + NADH + H+ (R07618, EC 1.8.1.4). Catalysed by dihydrolipoyl dehydrogenase: lpdA.

[Further reactions]
* alpha-D-Glucose <=> beta-D-Glucose (R01602, EC 5.1.3.3). Catalysed by aldose 1-epimerase: galM (NLZ15_07340), NLZ15_22000.
* beta-D-Glucose => beta-D-Glucose 6-phosphate. ATP + beta-D-Glucose <=> ADP + beta-D-Glucose 6-phosphate (R01600, EC 2.7.1.2). Catalysed by glucokinase: glk.
* alpha-D-Glucose 6-phosphate <=> beta-D-Glucose 6-phosphate (R02739, EC 5.1.3.15, 5.3.1.9). Catalysed by glucose-6-phosphate 1-epimerase: NLZ15_12310; glucose-6-phosphate isomerase: pgi; glucose-6-phosphate isomerase, archaeal: NLZ15_03040.
* alpha-D-Glucose 6-phosphate <=> beta-D-Fructose 6-phosphate (R02740, EC 5.3.1.9). Catalysed by glucose-6-phosphate isomerase: pgi; glucose-6-phosphate isomerase, archaeal: NLZ15_03040.
* Pyruvate <=> Phosphoenolpyruvate. ATP + Pyruvate + H2O <=> AMP + Phosphoenolpyruvate + Orthophosphate (R00199, EC 2.7.9.2). Catalysed by pyruvate, water dikinase: ppsA (NLZ15_12020).
* Acetate => Acetyl-CoA. ATP + Acetate + CoA <=> AMP + Diphosphate + Acetyl-CoA (R00235, EC 6.2.1.1). Catalysed by acetyl-CoA synthetase: acs (NLZ15_20480).
* Acetaldehyde <=> Acetate. Acetaldehyde + NADP+ + H2O <=> Acetate + NADPH + H+ (R00711, EC 1.2.1.-). Catalysed by aldehyde dehydrogenase: NLZ15_10865.
* Ethanol <=> Acetaldehyde. Ethanol + NADP+ <=> Acetaldehyde + NADPH + H+ (R00746, EC 1.1.1.2). Catalysed by alcohol dehydrogenase (NADP+): NLZ15_06315; alcohol dehydrogenase (NADP+): NLZ15_08960.
* Ethanol <=> Acetaldehyde. Ethanol + NAD+ <=> Acetaldehyde + NADH + H+ (R00754, EC 1.1.1.1). Catalysed by S-(hydroxymethyl)glutathione dehydrogenase / alcohol dehydrogenase: NLZ15_10095; acetaldehyde dehydrogenase / alcohol dehydrogenase: adhE (NLZ15_09525); alcohol dehydrogenase, propanol-preferring: adhP (NLZ15_04805); alcohol dehydrogenase: fucO (NLZ15_00325), yiaY (NLZ15_00445).
* D-Glucose 1-phosphate => alpha-D-Glucose. D-Glucose 1-phosphate + H2O <=> alpha-D-Glucose + Orthophosphate (R00947, EC 3.1.3.10). Catalysed by glucose-1-phosphatase: agp (NLZ15_08340); glucose-1-phosphatase: yihX (NLZ15_21940).
* D-Glucose 1-phosphate <=> alpha-D-Glucose 6-phosphate (R00959, EC 5.4.2.2). Catalysed by phosphoglucomutase: pgm (NLZ15_07060).
* D-Glucose => alpha-D-Glucose 6-phosphate. Protein N(pi)-phospho-L-histidine + D-Glucose <=> Protein histidine + alpha-D-Glucose 6-phosphate (R02738, EC 2.7.1.199). Catalysed by sugar PTS system EIIA component: crr (NLZ15_15890); glucose PTS system EIICB or EIICBA component: ptsG (NLZ15_08950); maltose/glucose PTS system EIICB component: malX (NLZ15_11700), NLZ15_15745, NLZ15_20160; glucose PTS system EIICBA or EIICB component: NLZ15_05880.
* Salicin => Salicin 6-phosphate. Protein N(pi)-phospho-L-histidine + Salicin <=> Protein histidine + Salicin 6-phosphate (R04394, EC 2.7.1.-). Catalysed by beta-glucoside (arbutin/salicin/cellobiose) PTS system EIICB component: ascF (NLZ15_10930); sugar PTS system EIIA component: crr.
* Salicin 6-phosphate => beta-D-Glucose 6-phosphate. Salicin 6-phosphate + H2O <=> Salicyl alcohol + beta-D-Glucose 6-phosphate (R05134, EC 3.2.1.86). Catalysed by 6-phospho-beta-glucosidase: NLZ15_20905; 6-phospho-beta-glucosidase: NLZ15_03725, NLZ15_10935, NLZ15_13480.
* Arbutin => Arbutin 6-phosphate. Protein N(pi)-phospho-L-histidine + Arbutin <=> Protein histidine + Arbutin 6-phosphate (R05132, EC 2.7.1.-). Catalysed by beta-glucoside (arbutin/salicin/cellobiose) PTS system EIICB component: ascF; sugar PTS system EIIA component: crr.
* Arbutin 6-phosphate => beta-D-Glucose 6-phosphate. Arbutin 6-phosphate + H2O <=> Hydroquinone + beta-D-Glucose 6-phosphate (R05133, EC 3.2.1.86). Catalysed by 6-phospho-beta-glucosidase: NLZ15_20905; 6-phospho-beta-glucosidase: NLZ15_03725, NLZ15_10935, NLZ15_13480.

[Modules complete in this genome]
* Glycolysis, core module involving three-carbon compounds (M00002)
* Gluconeogenesis, oxaloacetate => fructose-6P (M00003)
* Glycolysis (Embden-Meyerhof pathway), glucose => pyruvate (M00001)
* Pyruvate oxidation, pyruvate => acetyl-CoA (M00307)
